A KEGG organism pathway
Organism: Arenibacter antarcticus (Prokaryotes > Bacteria > Bacteroidota > Arenibacter)
Genes are placed on KEGG's reference pathway by orthology. The organism may not use every step.
Only part of this genome's gene assignments is listed here.

## Genes
exoA_1 (KCTC52924_01587): exodeoxyribonuclease III [K01142; EC 3.1.11.2]
exoA_2 (KCTC52924_02727): exodeoxyribonuclease III [K01142; EC 3.1.11.2]
tag (KCTC52924_01669): DNA-3-methyladenine glycosylase I [K01246; EC 3.2.2.20]
ligA (KCTC52924_03962): DNA ligase (NAD+) [K01972; EC 6.5.1.2]
polA (KCTC52924_00665): DNA polymerase I [K02335; EC 2.7.7.7]
nth_1 (KCTC52924_01630): A/G-specific adenine glycosylase [K03575; EC 3.2.2.31]
ung (KCTC52924_03334): uracil-DNA glycosylase [K03648; EC 3.2.2.27]
recJ (KCTC52924_01458): single-stranded-DNA-specific exonuclease [K07462; EC 3.1.-.-]
nth_2 (KCTC52924_03104): endonuclease III [K10773; EC 3.2.2.-, 4.2.99.18]

The pathway described above: Base excision repair - Arenibacter antarcticus
KEGG pathway aanr03410
Class: Genetic Information Processing > Replication and repair

Base excision repair (BER) is the predominant DNA damage repair pathway for the processing of small base lesions, derived from oxidation and alkylation damages. BER is normally defined as DNA repair initiated by lesion-specific DNA glycosylases and completed by either of the two sub-pathways: short-patch BER where only one nucleotide is replaced and long-patch BER where 2-13 nucleotides are replaced. Each sub-pathway of BER relies on the formation of protein complexes that assemble at the site of the DNA lesion and facilitate repair in a coordinated fashion. This process of complex formation appears to provide an increase in specificity and efficiency to the BER pathway, thereby facilitating the maintenance of genome integrity by preventing the accumulation of highly toxic repair intermediates.
